Nitrotoluene degradation in Staphylococcus saccharolyticus
Subsystem of 33028.46 (emmamglass/ProbioticsAndWomensHealth), a genome-scale metabolic model of Staphylococcus saccharolyticus. It holds 3 reactions and 2 genes.
The model file names no subsystems; reactions are grouped by the subsystem or pathway that their identifiers have in BiGG, VMH, KEGG or MetaCyc, so a group may be only a fragment of its pathway.
Identifiers like mrs:Murru_2698 are KEGG genes, often of other species, which seem to stand in for this genome's matching genes.

1. rxn07804, EC 1.-.-.-
   Trinitrotoluene + 2 NADPH + 2 H+ ⇌ 4-Hydroxylamino-2,6-dinitrotoluene + H2O + 2 NADP  (cytosol)
   Genes: mrs:Murru_2698 or mpl:Mpal_1679

2. rxn07807, EC 1.-.-.-
   2 NADH + 2 H+ + Trinitrotoluene ⇌ H2O + 2 NAD + 4-Hydroxylamino-2,6-dinitrotoluene  (cytosol)
   Genes: mrs:Murru_2698 or mpl:Mpal_1679

3. rxn07832, EC 1.-.-.-
   2 NADH + 2 H+ + Trinitrotoluene ⇌ 2-Hydroxylamino-4,6-dinitrotoluene + H2O + 2 NAD  (cytosol)
   Genes: mrs:Murru_2698 or mpl:Mpal_1679